KDO(2)-lipid A biosynthesis in Allosphingosinicella deserti

Class: Glycolipid biosynthesis. Proteins placed by automatic annotation (unreviewed entries).

Other members. Genes: acpP (C7I55_20485, A0A2P7QJB4), acpP (C7I55_11930, A0A2P7QSM6)
